# Phenylalanine, tyrosine and tryptophan biosynthesis - Thermotomaculum hydrothermale
KEGG pathway thyd00400
Organism: Thermotomaculum hydrothermale (Prokaryotes > Bacteria > Acidobacteriota > Thermotomaculum)
Genes are placed on KEGG's reference pathway by orthology. The organism may not use every step.
Class: Metabolism > Amino acid metabolism

Shikimate pathway, phosphoenolpyruvate + erythrose-4P => chorismate (module M00022, partly present)
(1) Phosphoenolpyruvate + D-Erythrose 4-phosphate => 2-Dehydro-3-deoxy-D-arabino-heptonate 7-phosphate. Phosphoenolpyruvate + D-Erythrose 4-phosphate + H2O <=> 2-Dehydro-3-deoxy-D-arabino-heptonate 7-phosphate + Orthophosphate (R01826, EC 2.5.1.54). Catalysed by 3-deoxy-7-phosphoheptulonate synthase: TTHT_0038, TTHT_1660.
(2) 2-Dehydro-3-deoxy-D-arabino-heptonate 7-phosphate => 3-Dehydroquinate. 2-Dehydro-3-deoxy-D-arabino-heptonate 7-phosphate <=> 3-Dehydroquinate + Orthophosphate (R03083, EC 4.2.3.4). Catalysed by 3-dehydroquinate synthase: aroB (TTHT_0744).
(3) 3-Dehydroquinate <=> 3-Dehydroshikimate. 3-Dehydroquinate <=> 3-Dehydroshikimate + H2O (R03084, EC 4.2.1.10). Catalysed by 3-dehydroquinate dehydratase I: aroD (TTHT_0745).
(4) 3-Dehydroshikimate <=> Shikimate. Reaction R02413. No gene is listed for this step.
(5) Shikimate => Shikimate 3-phosphate. Reaction R02412. No gene is listed for this step.
(6) Shikimate 3-phosphate <=> 5-O-(1-Carboxyvinyl)-3-phosphoshikimate. Phosphoenolpyruvate + Shikimate 3-phosphate <=> Orthophosphate + 5-O-(1-Carboxyvinyl)-3-phosphoshikimate (R03460, EC 2.5.1.19). Catalysed by 3-phosphoshikimate 1-carboxyvinyltransferase: TTHT_1661.
(7) 5-O-(1-Carboxyvinyl)-3-phosphoshikimate => Chorismate. 5-O-(1-Carboxyvinyl)-3-phosphoshikimate <=> Chorismate + Orthophosphate (R01714, EC 4.2.3.5). Catalysed by chorismate synthase: aroC (TTHT_0978).

Tyrosine biosynthesis, chorismate => HPP => tyrosine (module M00025, partly present)
(1) Chorismate <=> Prephenate (R01715, EC 5.4.99.5). Catalysed by chorismate mutase / prephenate dehydratase: pheA (TTHT_1662).
(2) Prephenate <=> 3-(4-Hydroxyphenyl)pyruvate. Prephenate + NAD+ <=> 3-(4-Hydroxyphenyl)pyruvate + CO2 + NADH + H+ (R01728, EC 1.3.1.12). Catalysed by prephenate dehydrogenase: TTHT_1663.
(3) 3-(4-Hydroxyphenyl)pyruvate <=> L-Tyrosine. L-Tyrosine + 2-Oxoglutarate <=> 3-(4-Hydroxyphenyl)pyruvate + L-Glutamate (R00734, EC 2.6.1.1, 2.6.1.9). Catalysed by aspartate aminotransferase: aspB (TTHT_1798); histidinol-phosphate aminotransferase: TTHT_1664, TTHT_1773.

Further reactions
  Prephenate => Phenylpyruvate. Prephenate <=> Phenylpyruvate + H2O + CO2 (R01373, EC 4.2.1.51). Catalysed by chorismate mutase / prephenate dehydratase: pheA.
  Phenylpyruvate <=> L-Phenylalanine. L-Phenylalanine + 2-Oxoglutarate <=> Phenylpyruvate + L-Glutamate (R00694, EC 2.6.1.1, 2.6.1.9). Catalysed by aspartate aminotransferase: aspB; histidinol-phosphate aminotransferase: TTHT_1664, TTHT_1773.
  L-Arogenate => L-Phenylalanine. L-Arogenate <=> L-Phenylalanine + H2O + CO2 (R00691, EC 4.2.1.51). Catalysed by chorismate mutase / prephenate dehydratase: pheA.
